MapMan bin: 5 > 3 > 1 > 1 > 1 > 2
Species: Solanum tuberosum
Database: MapMan bin assignment (Mercator4 v7, UniTato)
Identifier: 5.3.1.1.1.2
Parent bin: Lipid metabolism > sphingolipid metabolism > ceramide biosynthesis > serine C-palmitoyltransferase activity > serine C-palmitoyltransferase complex

Genes assigned to this bin (3):
- Soltu.DM.03G004320
- Soltu.DM.03G019210
- Soltu.DM.06G027570
